Pathway: Folate transport and metabolism - Micropterus salmoides (largemouth bass)
KEGG pathway msam04981
Organism: Micropterus salmoides (largemouth bass) (Eukaryotes > Animals > Fishes > other Teleostei)
Genes are placed on KEGG's reference pathway by orthology. The organism may not use every step.
Class: Organismal Systems > Digestive system

Genes
  119882218: dihydrofolate reductase-like [K00287; EC 1.5.1.3]
  dhfr (119886830): dihydrofolate reductase [K00287; EC 1.5.1.3]
  zgc:153031 (119893353): dihydrofolate reductase [K00287; EC 1.5.1.3]
  mthfd1b (119909874): C-1-tetrahydrofolate synthase, cytoplasmic [K00288; EC 1.5.1.5, 3.5.4.9, 6.3.4.3]
  119891844: betaine--homocysteine S-methyltransferase 1 [K00544; EC 2.1.1.5]
  bhmt (119914971): betaine--homocysteine S-methyltransferase 1 [K00544; EC 2.1.1.5]
  zgc:172121 (119901151): homocysteine S-methyltransferase [K00547; EC 2.1.1.10]
  mtr (119916004): methionine synthase [K00548; EC 2.1.1.13]
  tyms (119911187): thymidylate synthase [K00560; EC 2.1.1.45]
  shmt1 (119885366): serine hydroxymethyltransferase, cytosolic [K00600; EC 2.1.2.1]
  shmt2 (119885826): serine hydroxymethyltransferase, mitochondrial [K00600; EC 2.1.2.1]
  119905685: serine hydroxymethyltransferase, mitochondrial-like isoform X1 [K00600; EC 2.1.2.1]
  fpgs (119914396): folylpolyglutamate synthase, mitochondrial [K01930; EC 6.3.2.17]
  mthfs (119883110): 5,10-methenyltetrahydrofolate synthetase (5-formyltetrahydrofolate cyclo-ligase) isoform X1 [K01934; EC 6.3.3.2]
  abcc6a (119899616): multidrug resistance-associated protein 1 [K05665; EC 7.6.2.3]
  119914340: multidrug resistance-associated protein 1-like [K05665; EC 7.6.2.3]
  abcc1 (119919155): multidrug resistance-associated protein 1 isoform X1 [K05665; EC 7.6.2.3]
  abcc2 (119917257): ATP-binding cassette, subfamily C (CFTR/MRP), member 2 [K05666]
  abcc3 (119915717): ATP-binding cassette, subfamily C (CFTR/MRP), member 3 [K05667]
  abcc5 (119882429): ATP-binding cassette, subfamily C (CFTR/MRP), member 5 [K05668]
  wu:fb13g09 (119889015): ATP-binding cassette, subfamily C (CFTR/MRP), member 5 [K05668]
  119904146: multidrug resistance-associated protein 4-like isoform X1 [K05673]
  abcg2b (119898734): ATP-binding cassette, subfamily G (WHITE), member 2 [K05681]
  abcg2d (119900003): ATP-binding cassette, subfamily G (WHITE), member 2 [K05681]
  119912991: ATP-binding cassette, subfamily G (WHITE), member 2 [K05681]
  slc22a6l (119896003): MFS transporter, OCT family, solute carrier family 22 (organic anion transporter), member 6 [K08203]
  folr (119883577): folate receptor [K13649]
  slco2b1 (119895615): solute carrier organic anion transporter family, member 2B [K14352]
  slc19a1 (119903629): solute carrier family 19 (folate transporter), member 1 [K14609]
  slc46a1 (119882808): MFS transporter, PCFT/HCP family, solute carrier family 46 (folate transporter), member 1 [K14613]
  mthfr (119904965): methylenetetrahydrofolate reductase isoform X1 [K25004; EC 1.5.1.53]
